Pathway: Sulfur metabolism - Neobacillus novalis
KEGG pathway nnv00920
Organism: Neobacillus novalis (Prokaryotes > Bacteria > Bacilli > Neobacillus)
Derived from the reference map by orthology, which does not show that the pathway is active here.
Class: Metabolism > Energy metabolism

Sulfur is an essential element for life and the metabolism of organic sulfur compounds plays an important role in the global sulfur cycle. Sulfur occurs in various oxidation states ranging from +6 in sulfate to -2 in sulfide (H2S). Sulfate reduction can occur in both an energy consuming assimilatory pathway and an energy producing dissimilatory pathway. The assimilatory pathway, which is found in a wide range of organisms, produces reduced sulfur compounds for the biosynthesis of S-containing amino acids and does not lead to direct excretion of sulfide. In the dissimilatory pathway, which is restricted to obligatory anaerobic bacterial and archaeal lineages, sulfate (or sulfur) is the terminal electron acceptor of the respiratory chain producing large quantities of inorganic sulfide. Both pathways start from the activation of sulfate by reaction with ATP to form adenylyl sulfate (APS). In the assimilatory pathway APS is converted to 3'-phosphoadenylyl sulfate (PAPS) and then reduced to sulfite, and sulfite is further reduced to sulfide by the assimilatory sulfite reductase. In the dissimilatory pathway APS is directly reduced to sulfite, and sulfite is further reduced to sulfide by the dissimilatory sulfite reductase. The capacity for oxidation of sulfur is quite widespread among bacteria and archaea, comprising phototrophs and chemolithoautotrophs. The SOX (sulfur-oxidation) system is a well-known sulfur oxidation pathway and is found in both photosynthetic and non-photosynthetic sulfur-oxidizing bacteria. Green sulfur bacteria and purple sulfur bacteria carry out anoxygenic photosynthesis with reduced sulfur compounds such as sulfide and elemental sulfur, as well as thiosulfate (in some species with the SOX system), as the electron donor for photoautotrophic growth. In some chemolithoautotrophic sulfur oxidizers (such as Thiobacillus denitrificans), it has been suggested that dissimilatory sulfur reduction enzymes operate in the reverse direction, forming a sulfur oxidation pathway from sulfite to APS and then to sulfate.

Assimilatory sulfate reduction, sulfate => H2S (module M00176, complete in this genome)
1. Sulfate <=> Adenylyl sulfate. ATP + Sulfate <=> Diphosphate + Adenylyl sulfate (R00529, EC 2.7.7.4). Catalysed by sulfate adenylyltransferase: sat (QNH39_11900), sat (QNH39_14245).
2. Adenylyl sulfate => 3'-Phosphoadenylyl sulfate. ATP + Adenylyl sulfate <=> ADP + 3'-Phosphoadenylyl sulfate (R00509, EC 2.7.1.25). Catalysed by adenylylsulfate kinase: cysC (QNH39_11905), cysC (QNH39_14240).
3. 3'-Phosphoadenylyl sulfate => Sulfite. Thioredoxin + 3'-Phosphoadenylyl sulfate <=> Thioredoxin disulfide + Sulfite + Adenosine 3',5'-bisphosphate (R02021, EC 1.8.4.8). Catalysed by phosphoadenosine phosphosulfate reductase: QNH39_11890, QNH39_14250.
4. Sulfite <=> Hydrogen sulfide. Hydrogen sulfide + 3 NADP+ + 3 H2O <=> Sulfite + 3 NADPH + 3 H+ (R00858, EC 1.8.1.2). Catalysed by sulfite reductase (NADPH) flavoprotein alpha-component: QNH39_11920, QNH39_04145; sulfite reductase (NADPH) hemoprotein beta-component: cysI (QNH39_11925).

Cysteine biosynthesis, serine => cysteine (module M00021, complete in this genome)
1. L-Serine => O-Acetyl-L-serine. L-Serine + Acetyl-CoA <=> O-Acetyl-L-serine + CoA (R00586, EC 2.3.1.30). Catalysed by serine O-acetyltransferase: QNH39_23925, cysE (QNH39_00590).
2. O-Acetyl-L-serine + Hydrogen sulfide => L-Cysteine. O-Acetyl-L-serine + Hydrogen sulfide <=> L-Cysteine + Acetate (R00897, EC 2.5.1.47). Catalysed by cysteine synthase: cysK (QNH39_00425), cysK (QNH39_04370).

Further reactions
* Thiosulfate => Tetrathionate. 2 Thiosulfate + Decylubiquinone <=> Tetrathionate + Decylubiquinol (R07177, EC 1.8.5.2). Catalysed by thiosulfate dehydrogenase (quinone) large subunit: QNH39_15385, QNH39_15430, QNH39_26090, QNH39_05365, QNH39_05480, QNH39_06740.
* 3'-Phosphoadenylyl sulfate => Adenylyl sulfate. 3'-Phosphoadenylyl sulfate + H2O <=> Adenylyl sulfate + Orthophosphate (R00508, EC 3.1.3.7). Catalysed by bifunctional oligoribonuclease and PAP phosphatase NrnA: QNH39_20335.
* O-Succinyl-L-homoserine + Hydrogen sulfide => Succinate + L-Homocysteine. O-Succinyl-L-homoserine + Hydrogen sulfide <=> L-Homocysteine + Succinate (R01288, EC 2.5.1.48). Catalysed by cystathionine gamma-synthase: QNH39_21755.
* L-Homocysteine => Hydrogen sulfide. L-Homocysteine + H2O <=> Hydrogen sulfide + Ammonia + 2-Oxobutanoate (R01283, EC 4.4.1.2). Catalysed by cystathionine gamma-lyase / homocysteine desulfhydrase: QNH39_19435.
* Thiosulfate => Sulfite. Thiosulfate + Cyanide ion <=> Sulfite + Thiocyanate (R01931, EC 2.8.1.1). Catalysed by thiosulfate/3-mercaptopyruvate sulfurtransferase: QNH39_17150.
* L-Homoserine => O-Succinyl-L-homoserine. Succinyl-CoA + L-Homoserine <=> CoA + O-Succinyl-L-homoserine (R01777, EC 2.3.1.46). Catalysed by homoserine O-succinyltransferase/O-acetyltransferase: metA (QNH39_17085).
* Alkanesulfonate => Sulfite. Alkanesulfonate + Reduced FMN + Oxygen <=> Aldehyde + FMN + Sulfite + H2O (R07210, EC 1.14.14.5). Catalysed by FMN reductase: QNH39_01420, QNH39_04235.
* Dimethyl sulfone => Methanesulfonic acid. Dimethyl sulfone + 2 Reduced FMN + 2 Oxygen <=> Methanesulfonic acid + Formaldehyde + 2 FMN + 2 H2O (R10203, EC 1.14.14.35). Catalysed by dimethylsulfone monooxygenase: QNH39_18430.
* Methanesulfonic acid => Sulfite. Methanesulfonic acid + Reduced FMN + Oxygen <=> FMN + Sulfite + H2O + Formaldehyde (R10206, EC 1.14.14.34, 1.14.14.5). Catalysed by FMN reductase: QNH39_01420, QNH39_04235.

Other genes on the map
* QNH39_15605: ABC transporter substrate-binding protein [K15553]
* QNH39_04365: ABC transporter substrate-binding protein [K15553]
* QNH39_15610: ABC transporter permease [K15554]
* QNH39_04360: ABC transporter permease [K15554]
* QNH39_15615: ABC transporter ATP-binding protein [K15555; EC 7.6.2.14]
* QNH39_04355: ABC transporter ATP-binding protein [K15555; EC 7.6.2.14]

Compounds on the reference map, across all species
Acetate; Succinate; 3'-Phosphoadenylyl sulfate; Adenosine 3',5'-bisphosphate; Sulfate; L-Serine; Acetaldehyde; Sulfur; Sulfite; L-Cysteine; L-Homocysteine; Adenylyl sulfate; Taurine; L-Homoserine; Hydrogen sulfide; Thiosulfate; Methanethiol; Dimethyl sulfide; O-Acetyl-L-serine; O-Succinyl-L-homoserine; Trithionate; Tetrathionate; 2-(Methylthio)ethanesulfonate; S,S-Dimethyl-beta-propiothetin; 3-(Methylthio)propanoate; Dimethyl sulfone; Dimethyl sulfoxide; Methanesulfonic acid; Alkanesulfonate; S-Sulfanylglutathione; Polysulfide; 3-(Methylthio)propanoyl-CoA; 3-(Methylthio)acryloyl-CoA; Protein-trisulfide

Modules complete in this genome
* Cysteine biosynthesis, serine => cysteine (M00021)
* Assimilatory sulfate reduction, sulfate => H2S (M00176)

Related pathways
* Glycine, serine and threonine metabolism; Cysteine and methionine metabolism; Methane metabolism; Other carbon fixation pathways
